A KEGG organism pathway
Organism: Flavobacterium alkalisoli (Prokaryotes > Bacteria > Bacteroidota > Flavobacterium)
Genes are placed on KEGG's reference pathway by orthology. The organism may not use every step.

Reaction sequence 1
1) D-Glucose 1-phosphate => dTDP-glucose. dTTP + D-Glucose 1-phosphate <=> Diphosphate + dTDP-glucose (R02328, EC 2.7.7.24). Catalysed by glucose-1-phosphate thymidylyltransferase: FUA48_03820, rfbA (FUA48_04010).
2) dTDP-glucose => dTDP-4-oxo-6-deoxy-D-glucose. dTDP-glucose <=> dTDP-4-oxo-6-deoxy-D-glucose + H2O (R06513, EC 4.2.1.46). Catalysed by dTDP-glucose 4,6-dehydratase: FUA48_03955, rfbB (FUA48_04015).
3) dTDP-4-oxo-6-deoxy-D-glucose <=> dTDP-4-dehydro-beta-L-rhamnose (R06514, EC 5.1.3.13). Catalysed by dTDP-4-dehydrorhamnose 3,5-epimerase: rfbC (FUA48_04005).
4) dTDP-4-dehydro-beta-L-rhamnose => dTDP-L-rhamnose. dTDP-L-rhamnose + NADP+ <=> dTDP-4-dehydro-beta-L-rhamnose + NADPH + H+ (R02777, EC 1.1.1.133). Catalysed by dTDP-4-dehydrorhamnose reductase: rfbD (FUA48_04000).

Further reactions
  D-Glucose 1-phosphate <=> D-Glucose 6-phosphate (R08639, EC 5.4.2.2). Catalysed by phosphoglucomutase: FUA48_08910.

Compounds on the reference map, across all species
D-Glucose; D-Glucose 6-phosphate; D-Glucose 1-phosphate; myo-Inositol; Streptomycin; dTDP-4-dehydro-beta-L-rhamnose; 2,4,6/3,5-Pentahydroxycyclohexanone; dTDP-glucose; Streptidine 6-phosphate; Streptomycin 6-phosphate; 1-Amino-1-deoxy-scyllo-inositol; Dihydrostreptomycin 6-phosphate; 1-Amino-1-deoxy-scyllo-inositol 4-phosphate; 1-Guanidino-1-deoxy-scyllo-inositol 4-phosphate; 1D-1-Guanidino-3-amino-1,3-dideoxy-scyllo-inositol; dTDP-L-rhamnose; dTDP-L-dihydrostreptose; 1D-myo-Inositol 3-phosphate; 1-Guanidino-1-deoxy-scyllo-inositol; 1D-1-Guanidino-1-deoxy-3-dehydro-scyllo-inositol; O-(1->4)-alpha-L-Dihydrostreptosyl-streptidine 6-phosphate; NDP-N-methyl-L-glucosamine; N1-Amidinostreptamine 6-phosphate; dTDP-4-oxo-6-deoxy-D-glucose

The pathway described above: Streptomycin biosynthesis - Flavobacterium alkalisoli
KEGG pathway fak00521
Class: Metabolism > Biosynthesis of other secondary metabolites

Streptomycin is an aminocyclitol-aminoglycoside antibiotic produced by Streptomyces griseus. Streptomycin consists of aminocyclitol (streptidine), 6-deoxyhexose (streptose), and N-methyl-L-glucosamine moieties, which are formed by independent biosynthetic pathways. All of the moieties are derived from D-glucose. The streptidine moiety is synthesized via myo-inositol, which is then oxidized at C-1 and transaminated to give scyllo-inosamine. After phosphorylation, the compound is transamidinated by arginine. The same procedure is repeated at the C-3 position. The streptose moiety is made from D-glucose via a dTDP-glucose pathway. The exact biosynthetic route for the N-methyl-L-glucosamine moiety is unknown, though the biosynthetic gene cluster have been proposed.

Modules complete in this genome
  dTDP-L-Rha biosynthesis, Glc-1P => dTDP-L-Rha (M00793)

Related pathways
  Polyketide sugar unit biosynthesis
